Folate metabolism in Aliivibrio finisterrensis
Subsystem of Aliivibrio_finisterrensis_MAG_02_testmultiplegenomes (TheMEMOLab/SalmonMicrobialGenomeAtlas_SMGA), a genome-scale metabolic model of Aliivibrio finisterrensis. It holds 23 reactions and 21 genes.

1. 4-amino-4-deoxychorismate synthase, EC 2.6.1.85
   chorismate + L-glutamine => 4-amino-4-deoxychorismate + L-glutamate  (cytosol)
   Genes: Aliivibrio_finisterrensis_MAG_02__testmultiplegenomes.RAST.CDS.5280 or Aliivibrio_finisterrensis_MAG_02__testmultiplegenomes.RAST.CDS.4559

2. 4-aminobenzoate synthase, EC 4.1.3.38
   4-amino-4-deoxychorismate => 4-Aminobenzoate + H+ + Pyruvate  (cytosol)
   Genes: Aliivibrio_finisterrensis_MAG_02__testmultiplegenomes.RAST.CDS.3452

3. dihydropteroate synthase
   2-Amino-4-hydroxy-6-hydroxymethyl-7,8-dihydropteridine + 4-Aminobenzoate => Dihydropteroate + H2O  (cytosol)
   Genes: Aliivibrio_finisterrensis_MAG_02__testmultiplegenomes.RAST.CDS.2378 or (Aliivibrio_finisterrensis_MAG_02__testmultiplegenomes.RAST.CDS.4721 or Aliivibrio_finisterrensis_MAG_02__testmultiplegenomes.RAST.CDS.4094)

4. dihydrofolate synthase, EC 6.3.2.12, 6.3.2.17
   ATP + Dihydropteroate + L-glutamate => ADP + 7,8-Dihydrofolate + H+ + phosphate  (cytosol)
   Genes: Aliivibrio_finisterrensis_MAG_02__testmultiplegenomes.RAST.CDS.5029 and Aliivibrio_finisterrensis_MAG_02__testmultiplegenomes.RAST.CDS.5029

5. dihydrofolate reductase
   7,8-Dihydrofolate + NADP+ <=> Folate + NADPH  (cytosol)
   Genes: Aliivibrio_finisterrensis_MAG_02__testmultiplegenomes.RAST.CDS.4889

6. Dihydrofolate Reductase, EC 1.5.1.3
   7,8-Dihydrofolate + H+ + NADPH <=> NADP+ + 5,6,7,8-Tetrahydrofolate  (cytosol)
   Genes: Aliivibrio_finisterrensis_MAG_02__testmultiplegenomes.RAST.CDS.4889

7. Formate-Tetrahydrofolate Ligase
   ATP + Formate + 5,6,7,8-Tetrahydrofolate => 10-Formyltetrahydrofolate + ADP + phosphate  (cytosol)
   Genes: Aliivibrio_finisterrensis_MAG_02__testmultiplegenomes.RAST.CDS.1766

8. Folylpolyglutamate Synthetase (10Fthf)
   10-Formyltetrahydrofolate + ATP + 4 L-glutamate => 10-formyltetrahydrofolate-[Glu](5) + ADP + 3 H2O + H+ + phosphate  (cytosol)
   Genes: Aliivibrio_finisterrensis_MAG_02__testmultiplegenomes.RAST.CDS.5029 and Aliivibrio_finisterrensis_MAG_02__testmultiplegenomes.RAST.CDS.5029

9. formyltetrahydrofolate deformylase, EC 3.5.1.10
   10-Formyltetrahydrofolate + H2O => Formate + H+ + 5,6,7,8-Tetrahydrofolate  (cytosol)
   Genes: Aliivibrio_finisterrensis_MAG_02__testmultiplegenomes.RAST.CDS.2908

10. rxn03005
   N2-Formyl-N1-(5-phospho-D-ribosyl)glycinamide + 2 H+ + 5,6,7,8-Tetrahydrofolate <=> N1-(5-Phospho-D-ribosyl)glycinamide + H2O + 5,10-Methenyltetrahydrofolate  (cytosol)
   Genes: Aliivibrio_finisterrensis_MAG_02__testmultiplegenomes.RAST.CDS.3340

11. aminomethyltransferase
   5-formyltetrahydrofolate(2-) + H+ <=> H2O + 5,10-Methenyltetrahydrofolate  (cytosol)
   Genes: Aliivibrio_finisterrensis_MAG_02__testmultiplegenomes.RAST.CDS.3690 or Aliivibrio_finisterrensis_MAG_02__testmultiplegenomes.RAST.CDS.3001

12. Methenyltetrahydrofolate Cyclohydrolase, EC 1.5.1.15, 3.5.4.9
   H2O + 5,10-Methenyltetrahydrofolate <=> 10-Formyltetrahydrofolate + H+  (cytosol)
   Genes: Aliivibrio_finisterrensis_MAG_02__testmultiplegenomes.RAST.CDS.4417

13. Methylenetetrahydrofolate Dehydrogenase (NADP), EC 1.5.1.5
   5,10-Methylenetetrahydrofolate + NADP+ <=> 5,10-Methenyltetrahydrofolate + NADPH  (cytosol)
   Genes: Aliivibrio_finisterrensis_MAG_02__testmultiplegenomes.RAST.CDS.4417

14. dihydropteroate synthase, EC 2.5.1.15
   2-Amino-4-hydroxy-6-hydroxymethyl-7,8-dihydropteridine diphosphate + 4-Aminobenzoate => Dihydropteroate + Diphosphate  (cytosol)
   Genes: Aliivibrio_finisterrensis_MAG_02__testmultiplegenomes.RAST.CDS.2378 or (Aliivibrio_finisterrensis_MAG_02__testmultiplegenomes.RAST.CDS.4721 or Aliivibrio_finisterrensis_MAG_02__testmultiplegenomes.RAST.CDS.4094)

15. alkaline phosphatase (Dihydroneopterin), EC 3.1.3.1
   7,8-dihydroneopterin 3-triphosphate(4-) + 3 H2O => Dihydroneopterin + 2 H+ + 3 phosphate  (cytosol)
   Genes: Aliivibrio_finisterrensis_MAG_02__testmultiplegenomes.RAST.CDS.2465 or Aliivibrio_finisterrensis_MAG_02__testmultiplegenomes.RAST.CDS.4162

16. dihydroneopterin aldolase
   Dihydroneopterin => 2-Amino-4-hydroxy-6-hydroxymethyl-7,8-dihydropteridine + glycolaldehyde  (cytosol)
   Genes: Aliivibrio_finisterrensis_MAG_02__testmultiplegenomes.RAST.CDS.4578

17. 2-amino-4-hydroxy-6-hydroxymethyldihydropteridine diphosphokinase
   2-Amino-4-hydroxy-6-hydroxymethyl-7,8-dihydropteridine + ATP => 2-Amino-4-hydroxy-6-hydroxymethyl-7,8-dihydropteridine diphosphate + AMP + H+  (cytosol)
   Genes: Aliivibrio_finisterrensis_MAG_02__testmultiplegenomes.RAST.CDS.4094 or Aliivibrio_finisterrensis_MAG_02__testmultiplegenomes.RAST.CDS.4721

18. 5-Formethyltetrahydrofolate Cyclo-Ligase, EC 6.3.3.2
   5-formyltetrahydrofolate(2-) + ATP => ADP + 5,10-Methenyltetrahydrofolate + phosphate  (cytosol)
   Genes: Aliivibrio_finisterrensis_MAG_02__testmultiplegenomes.RAST.CDS.2126

19. methylenetetrahydrofolate reductase NADPH2
   5-Methyltetrahydrofolate + NADP+ <=> 2 H+ + 5,10-Methylenetetrahydrofolate + NADPH  (cytosol)
   Genes: Aliivibrio_finisterrensis_MAG_02__testmultiplegenomes.RAST.CDS.1947

20. GTP 7, 8-8, 9-Dihydrolase, EC 3.5.4.16
   GTP + H2O => Formamidopyrimidine nucleoside triphosphate  (cytosol)
   Genes: Aliivibrio_finisterrensis_MAG_02__testmultiplegenomes.RAST.CDS.3763

21. Formamidopyrimidine Nucleoside Triphosphate 7, 8-8, 9-Dihydrolase, EC 3.5.4.16
   Formamidopyrimidine nucleoside triphosphate + H2O => 2,5-Diaminopyrimidine nucleoside triphosphate + Formate + H+  (cytosol)
   Genes: Aliivibrio_finisterrensis_MAG_02__testmultiplegenomes.RAST.CDS.3763

22. GTP 7, 8-8, 9-Dihydrolase, EC 3.5.4.16
   2,5-Diaminopyrimidine nucleoside triphosphate => 2,5-Diamino-6-(5-triphosphoryl-3,4-trihydroxy-2-oxopentyl)- amino-4-oxopyrimidine  (cytosol)
   Genes: Aliivibrio_finisterrensis_MAG_02__testmultiplegenomes.RAST.CDS.3763

23. 2-Amino-4-Hydroxy-6- (Erythro-1, 2, 3-Trihydroxypropyl) Dihydropteridine Triphosphate 7, 8-8, 9-Dihydrolase, EC 3.5.4.16
   7,8-dihydroneopterin 3-triphosphate(4-) + H2O => 2,5-Diamino-6-(5-triphosphoryl-3,4-trihydroxy-2-oxopentyl)- amino-4-oxopyrimidine  (cytosol)
   Genes: Aliivibrio_finisterrensis_MAG_02__testmultiplegenomes.RAST.CDS.2008 or Aliivibrio_finisterrensis_MAG_02__testmultiplegenomes.RAST.CDS.3763